Path2Models BMID000000142359: Novobiocin biosynthesis
Organism: Fervidicoccus fontis (strain DSM 19380 / VKM B-2539 / Kam940)
1 reaction and 1 gene.
The model assigns no subsystems; reactions are grouped by the KEGG pathway of their KEGG reaction, so a group may be only a fragment of its pathway. Arrows are two-way because the pipeline did not curate directions.

1. L-tyrosine:2-oxoglutarate aminotransferase, EC 2.6.1.1, 2.6.1.5, 2.6.1.57, 2.6.1.9
   2-oxoglutarate + L-tyrosine zwitterion <-> 3-(4-hydroxyphenyl)pyruvate + L-glutamate  (intracellular)
   Genes: FFONT_RS04390 [FFONT_0887]